Organism: Cucumis sativus L.
Source: MapMan bin assignment (PLAZA 5.0)

Component AUG1 (2):
CsaV3_4G027820 CsaV3_3G041090

Accessory component GIP1 (1):
CsaV3_2G010390

Component AUG2 (1):
CsaV3_6G015340

Component AUG3 (1):
CsaV3_7G026900

Component AUG4 (1):
CsaV3_7G021840

Component AUG5 (1):
CsaV3_4G010070

Component AUG6 (1):
CsaV3_3G027310

Component AUG7 (1):
CsaV3_3G009970

Component AUG8 (2):
CsaV3_2G007630, CsaV3_1G029130

MapMan bin: Cytoskeleton organisation > microtubular network > microtubule Tubulin heterodimer formation > Augmin gamma-Tubulin Ring Complex recruiting complex
Identifier: 20.1.2.2
Parent bin: Cytoskeleton organisation > microtubular network > microtubule Tubulin heterodimer formation
Child terms with annotated genes: Cytoskeleton organisation > microtubular network > microtubule Tubulin heterodimer formation > Augmin gamma-Tubulin Ring Complex recruiting complex > component AUG1 (2); Cytoskeleton organisation > microtubular network > microtubule Tubulin heterodimer formation > Augmin gamma-Tubulin Ring Complex recruiting complex > accessory component GIP1 (1); Cytoskeleton organisation > microtubular network > microtubule Tubulin heterodimer formation > Augmin gamma-Tubulin Ring Complex recruiting complex > component AUG2 (1); Cytoskeleton organisation > microtubular network > microtubule Tubulin heterodimer formation > Augmin gamma-Tubulin Ring Complex recruiting complex > component AUG3 (1); Cytoskeleton organisation > microtubular network > microtubule Tubulin heterodimer formation > Augmin gamma-Tubulin Ring Complex recruiting complex > component AUG4 (1); Cytoskeleton organisation > microtubular network > microtubule Tubulin heterodimer formation > Augmin gamma-Tubulin Ring Complex recruiting complex > component AUG5 (1); Cytoskeleton organisation > microtubular network > microtubule Tubulin heterodimer formation > Augmin gamma-Tubulin Ring Complex recruiting complex > component AUG6 (1); Cytoskeleton organisation > microtubular network > microtubule Tubulin heterodimer formation > Augmin gamma-Tubulin Ring Complex recruiting complex > component AUG7 (1); Cytoskeleton organisation > microtubular network > microtubule Tubulin heterodimer formation > Augmin gamma-Tubulin Ring Complex recruiting complex > component AUG8 (2)
